# Protein homeostasis > ubiquitin-proteasome system > ubiquitin-fold protein deconjugation > UBQ deconjugation > UBP deubiquitinase activities > deubiquitinase *(UBP24)

Organism: Solanum tuberosum
Source: MapMan bin assignment (Mercator4 v7, UniTato)

Genes assigned to this bin (7):
- Sotub10g011420
- Soltu.DM.10G011630
- Soltu.DM.11G019280
- Soltu.DM.01G026160
- Soltu.DM.10G011690
- Soltu.DM.10G011750
- PGSC0003DMG400012740

Identifier: 19.2.3.1.1.9
Parent bin: Protein homeostasis > ubiquitin-proteasome system > ubiquitin-fold protein deconjugation > UBQ deconjugation > UBP deubiquitinase activities
